A KEGG organism pathway
Organism: Drosophila mojavensis (Eukaryotes > Animals > Insects > Diptera)
Genes are placed on KEGG's reference pathway by orthology. The organism may not use every step.

[Reactions]
2-Oxo-3-hydroxy-4-phosphobutanoate <=> O-Phospho-4-hydroxy-L-threonine. O-Phospho-4-hydroxy-L-threonine + 2-Oxoglutarate <=> 2-Oxo-3-hydroxy-4-phosphobutanoate + L-Glutamate (R05085, EC 2.6.1.52). Catalysed by phosphoserine aminotransferase: Dmoj_GI10400.
Pyridoxine phosphate => Pyridoxal phosphate. Pyridoxine phosphate + Oxygen <=> Hydrogen peroxide + Pyridoxal phosphate (R00278, EC 1.4.3.5). Catalysed by pyridoxamine 5'-phosphate oxidase: Dmoj_GI24131, Dmoj_GI24132.
Pyridoxal => Pyridoxal phosphate. ATP + Pyridoxal <=> ADP + Pyridoxal phosphate (R00174, EC 2.7.1.35). Catalysed by pyridoxine kinase: Dmoj_GI13906.
Pyridoxal phosphate => Pyridoxal. Pyridoxal phosphate + H2O <=> Pyridoxal + Orthophosphate (R00173, EC 3.1.3.74). Catalysed by pyridoxal phosphate phosphatase PHOSPHO2: Dmoj_GI21530, Dmoj_GI21532.
Pyridoxine <=> Pyridoxal. Pyridoxine + Oxygen <=> Pyridoxal + Hydrogen peroxide (R01711, EC 1.4.3.5). Catalysed by pyridoxamine 5'-phosphate oxidase: Dmoj_GI24131, Dmoj_GI24132.
Pyridoxine => Pyridoxine phosphate. ATP + Pyridoxine <=> ADP + Pyridoxine phosphate (R01909, EC 2.7.1.35). Catalysed by pyridoxine kinase: Dmoj_GI13906.
Pyridoxine phosphate => Pyridoxine. Pyridoxine + Orthophosphate <=> Pyridoxine phosphate + H2O (R01911, EC 3.1.3.74). Catalysed by pyridoxal phosphate phosphatase PHOSPHO2: Dmoj_GI21530, Dmoj_GI21532.
Pyridoxamine phosphate => Pyridoxal phosphate. Pyridoxamine phosphate + H2O + Oxygen <=> Pyridoxal phosphate + Ammonia + Hydrogen peroxide (R00277, EC 1.4.3.5). Catalysed by pyridoxamine 5'-phosphate oxidase: Dmoj_GI24131, Dmoj_GI24132.
Pyridoxamine <=> Pyridoxal. Pyridoxamine + H2O + Oxygen <=> Pyridoxal + Ammonia + Hydrogen peroxide (R01710, EC 1.4.3.5). Catalysed by pyridoxamine 5'-phosphate oxidase: Dmoj_GI24131, Dmoj_GI24132.
Pyridoxamine => Pyridoxamine phosphate. ATP + Pyridoxamine <=> ADP + Pyridoxamine phosphate (R02493, EC 2.7.1.35). Catalysed by pyridoxine kinase: Dmoj_GI13906.
Pyridoxamine phosphate => Pyridoxamine. Pyridoxamine + Orthophosphate <=> Pyridoxamine phosphate + H2O (R02494, EC 3.1.3.74). Catalysed by pyridoxal phosphate phosphatase PHOSPHO2: Dmoj_GI21530, Dmoj_GI21532.

[Compounds on the reference map, across all species]
Pyridoxal phosphate; L-Glutamine; D-Ribose 5-phosphate; D-Glyceraldehyde 3-phosphate; Succinate semialdehyde; Pyridoxal; Glycolaldehyde; D-Erythrose 4-phosphate; Pyridoxine; Pyridoxamine; Pyridoxine phosphate; Pyridoxamine phosphate; 4-Pyridoxate; 4-Pyridoxolactone; 2-(Acetamidomethylene)succinate; 3-Hydroxy-2-methylpyridine-5-carboxylate; 4-Phospho-D-erythronate; 2-(Hydroxymethyl)-4-oxobutanoate; 3-Hydroxy-2-methylpyridine-4,5-dicarboxylate; 2-(Hydroxymethyl)-3-(acetamidomethylene)succinate; 3-Hydroxy-4-hydroxymethyl-2-methylpyridine-5-carboxylate; 2-Methyl-3-hydroxy-5-formylpyridine-4-carboxylate; Isopyridoxal; 5-Pyridoxolactone; 2-Oxo-3-hydroxy-4-phosphobutanoate; O-Phospho-4-hydroxy-L-threonine; 4-Hydroxy-L-threonine; 2-Amino-3-oxo-4-phosphonooxybutyrate; 3-Amino-2-oxopropyl phosphate

This pathway is Vitamin B6 metabolism - Drosophila mojavensis.
KEGG pathway dmo00750
Class: Metabolism > Metabolism of cofactors and vitamins

[Related pathways]
Glycolysis / Gluconeogenesis; Pentose phosphate pathway; Glyoxylate and dicarboxylate metabolism; Butanoate metabolism; Thiamine metabolism
